Glyoxylate Metabolism in Chryseobacterium polytrichastri DSM 26899
Subsystem of EMBL GEMs Chryseobacterium polytrichastri DSM 26899, a genome-scale metabolic model of Chryseobacterium polytrichastri DSM 26899. It holds 3 reactions and 2 genes.
The model file names no subsystems; reactions are grouped by the subsystem or pathway that their identifiers have in BiGG, VMH, KEGG or MetaCyc, so a group may be only a fragment of its pathway.

- ATP + (R)-Glycerate → 3-Phospho-D-glycerate + ADP + H+ in the cytosol. Glycerate kinase (EC 2.7.1.31), no gene assigned.
- Glyoxylate + H+ + Nicotinamide adenine dinucleotide - reduced → Glycolate + Nicotinamide adenine dinucleotide in the cytosol. Glycolate dehydrogenase (NAD) (EC 1.1.1.79), encoded by WP_073290008.1 or WP_073293038.1.
- Glyoxylate + H+ + Nicotinamide adenine dinucleotide phosphate - reduced → Glycolate + Nicotinamide adenine dinucleotide phosphate in the cytosol. Glycolate dehydrogenase (NADP) (EC 1.1.1.79), encoded by WP_073293038.1.

Genes: WP_073290008.1, WP_073293038.1